biotin-carboxyl carrier protein assembly in Laminaria digitata
Subsystem of phaeogem Laminaria digitata MALE, a genome-scale metabolic model of Laminaria digitata. It holds 4 reactions and 88 genes.

1. Biotin holoenzyme synthetase (BIOTINLIG-RXN)
   a [biotin carboxyl-carrier protein]-L-lysine + biotin + ATP -> diphosphate + AMP + a [biotin carboxyl-carrier protein]-N6-biotinyl-L-lysine + H+  (cytosol)
   Genes: (L_digitata_M_contig16743_1_2) or (L_digitata_M_contig2610_4_1) or (L_digitata_M_contig2610_4_1 and L_digitata_M_contig33671_2_1) or (L_digitata_M_contig33671_2_1) or (L_digitata_M_contig74320_1_1 and L_digitata_M_contig127462_2_1 and L_digitata_M_contig115230_2_1 and L_digitata_M_contig116809_1_1) or (L_digitata_M_contig74320_1_1 and L_digitata_M_contig127462_2_1 and L_digitata_M_contig116809_1_1 and L_digitata_M_contig115230_2_1 and L_digitata_M_contig16743_1_2) or (L_digitata_M_contig128184_1_1)

2. RXN-7101
   2 a [biotin carboxyl-carrier protein]-N6-biotinyl-L-lysine -> a [biotin carboxyl-carrier-protein dimer]-N6-biotinyl-L-lysine  (cytosol)

3. biotin carboxylase (BIOTIN-CARBOXYL-RXN)
   hydrogencarbonate + a [biotin carboxyl-carrier-protein dimer]-N6-biotinyl-L-lysine + ATP -> phosphate + a [carboxyl-carrier protein dimer]-N6-carboxybiotinyl-L-lysine + ADP + H+  (cytosol)
   Genes: (L_digitata_M_contig17635_2_1 and L_digitata_M_contig83381_1_1) or (L_digitata_M_contig75203_1_1 and L_digitata_M_contig88356_1_1) or (L_digitata_M_contig35375_1_1) or (L_digitata_M_contig4116_1_2 and L_digitata_M_contig29157_2_1) or (L_digitata_M_contig7130_1_1) or (L_digitata_M_contig16293_1_1) or (L_digitata_M_contig46360_1_1 and L_digitata_M_contig30842_1_1) or (L_digitata_M_contig83381_1_1) or (L_digitata_M_contig17635_2_1) or (L_digitata_M_contig84494_1_1) or (L_digitata_M_contig8157_4_1) or (L_digitata_M_contig52390_1_1) or (L_digitata_M_contig29157_2_1) or (L_digitata_M_contig42120_1_1) or (L_digitata_M_contig72689_1_1) or (L_digitata_M_contig6941_2_2) or (L_digitata_M_contig25464_1_1) or (L_digitata_M_contig50759_2_1) or (L_digitata_M_contig6941_1_1) or (L_digitata_M_contig93624_1_1) or (L_digitata_M_contig4116_1_2) or (L_digitata_M_contig72689_1_1 and L_digitata_M_contig55011_1_1 and L_digitata_M_contig25464_1_1 and L_digitata_M_contig7130_1_1) or (L_digitata_M_contig34739_1_1 and L_digitata_M_contig17206_1_1 and L_digitata_M_contig32487_1_1) or (L_digitata_M_contig88356_1_1) or (L_digitata_M_contig8061_1_1) or (L_digitata_M_contig94032_1_1) or (L_digitata_M_contig46360_1_1) or (L_digitata_M_contig8924_1_4) or (L_digitata_M_contig72689_1_1 and L_digitata_M_contig55011_1_1) or (L_digitata_M_contig52445_1_1) or (L_digitata_M_contig16293_2_1) or (L_digitata_M_contig8924_1_4 and L_digitata_M_contig46360_1_1 and L_digitata_M_contig30842_1_1 and L_digitata_M_contig42120_1_1 and L_digitata_M_contig52445_1_1 and L_digitata_M_contig94032_1_1) or (L_digitata_M_contig75203_1_1 and L_digitata_M_contig88356_1_1 and L_digitata_M_contig98604_1_1) or (L_digitata_M_contig46360_1_1 and L_digitata_M_contig52445_1_1 and L_digitata_M_contig30842_1_1) or (L_digitata_M_contig83609_2_1) or (L_digitata_M_contig50759_2_1 and L_digitata_M_contig52390_1_1) or (L_digitata_M_contig52220_1_1 and L_digitata_M_contig16293_2_1 and L_digitata_M_contig8061_1_1 and L_digitata_M_contig68083_1_1 and L_digitata_M_contig4116_1_2 and L_digitata_M_contig31595_1_1 and L_digitata_M_contig30842_1_1 and L_digitata_M_contig42120_1_1 and L_digitata_M_contig76845_1_1 and L_digitata_M_contig52445_1_1 and L_digitata_M_contig16293_1_1 and L_digitata_M_contig94032_1_1 and L_digitata_M_contig50759_2_1 and L_digitata_M_contig31595_2_1 and L_digitata_M_contig35134_2_1 and L_digitata_M_contig84494_1_1 and L_digitata_M_contig43923_1_1 and L_digitata_M_contig57908_1_1 and L_digitata_M_contig46360_1_1 and L_digitata_M_contig29157_2_1 and L_digitata_M_contig29157_1_1 and L_digitata_M_contig52390_1_1 and L_digitata_M_contig8924_1_4 and L_digitata_M_contig73032_1_1 and L_digitata_M_contig51521_1_1 and L_digitata_M_contig6941_2_2) or (L_digitata_M_contig55011_1_1 and L_digitata_M_contig25464_1_1 and L_digitata_M_contig72689_1_1 and L_digitata_M_contig6941_1_1 and L_digitata_M_contig7130_1_1) or (L_digitata_M_contig75203_1_1) or (L_digitata_M_contig133899_1_1 and L_digitata_M_contig122795_1_1) or (L_digitata_M_contig103988_1_1 and L_digitata_M_contig47157_1_1) or (L_digitata_M_contig29157_1_1) or (L_digitata_M_contig34551_2_1 and L_digitata_M_contig43431_1_2 and L_digitata_M_contig34551_1_1) or (L_digitata_M_contig30842_1_1) or (L_digitata_M_contig140180_1_1) or (L_digitata_M_contig41324_6_1) or (L_digitata_M_contig56134_1_2) or (L_digitata_M_contig120122_1_1) or (L_digitata_M_contig104155_1_1)

4. RXN0-5055
   acetyl-CoA + a [carboxyl-carrier protein dimer]-N6-carboxybiotinyl-L-lysine -> malonyl-CoA + a [biotin carboxyl-carrier-protein dimer]-N6-biotinyl-L-lysine  (cytosol)
   Genes: (L_digitata_M_contig79320_1_1 and L_digitata_M_contig22254_1_1) or (L_digitata_M_contig8924_1_4 and L_digitata_M_contig46360_1_1 and L_digitata_M_contig30842_1_1 and L_digitata_M_contig42120_1_1 and L_digitata_M_contig52445_1_1 and L_digitata_M_contig94032_1_1) or (L_digitata_M_contig8061_1_1) or (L_digitata_M_contig35375_1_1) or (L_digitata_M_contig7130_1_1) or (L_digitata_M_contig4707_1_1 and L_digitata_M_contig7191_3_1 and L_digitata_M_contig140318_1_1 and L_digitata_M_contig71370_1_1 and L_digitata_M_contig141427_1_1 and L_digitata_M_contig126027_1_1) or (L_digitata_M_contig4116_1_2) or (L_digitata_M_contig75203_1_1 and L_digitata_M_contig88356_1_1 and L_digitata_M_contig98604_1_1) or (L_digitata_M_contig72689_1_1 and L_digitata_M_contig55011_1_1) or (L_digitata_M_contig84494_1_1) or (L_digitata_M_contig4707_2_1) or (L_digitata_M_contig22254_1_1) or (L_digitata_M_contig46360_1_1 and L_digitata_M_contig52445_1_1 and L_digitata_M_contig30842_1_1) or (L_digitata_M_contig88356_1_1) or (L_digitata_M_contig16293_1_1) or (L_digitata_M_contig46360_1_1 and L_digitata_M_contig30842_1_1) or (L_digitata_M_contig105381_1_1) or (L_digitata_M_contig71370_1_1 and L_digitata_M_contig7191_3_1) or (L_digitata_M_contig75203_1_1) or (L_digitata_M_contig126027_1_1) or (L_digitata_M_contig25464_1_1) or (L_digitata_M_contig139116_1_1 and L_digitata_M_contig90051_2_1 and L_digitata_M_contig104653_2_1 and L_digitata_M_contig104847_1_1) or (L_digitata_M_contig6941_1_1) or (L_digitata_M_contig140318_1_1 and L_digitata_M_contig4707_1_1) or (L_digitata_M_contig7191_3_1) or (L_digitata_M_contig6941_2_2) or (L_digitata_M_contig126858_1_1 and L_digitata_M_contig104499_2_1) or (L_digitata_M_contig73812_1_1 and L_digitata_M_contig62412_1_1 and L_digitata_M_contig4707_2_1) or (L_digitata_M_contig16293_2_1) or (L_digitata_M_contig52390_1_1) or (L_digitata_M_contig29157_1_1) or (L_digitata_M_contig29157_2_1) or (L_digitata_M_contig30842_1_1) or (L_digitata_M_contig75203_1_1 and L_digitata_M_contig88356_1_1) or (L_digitata_M_contig50759_2_1) or (L_digitata_M_contig4116_1_2 and L_digitata_M_contig29157_2_1) or (L_digitata_M_contig34551_2_1 and L_digitata_M_contig43431_1_2) or (L_digitata_M_contig72689_1_1 and L_digitata_M_contig55011_1_1 and L_digitata_M_contig25464_1_1 and L_digitata_M_contig7130_1_1) or (L_digitata_M_contig141427_1_1 and L_digitata_M_contig126027_1_1) or (L_digitata_M_contig5721_1_2) or (L_digitata_M_contig140180_1_1) or (L_digitata_M_contig4707_1_1 and L_digitata_M_contig7191_3_1 and L_digitata_M_contig140318_1_1 and L_digitata_M_contig62412_1_1 and L_digitata_M_contig73812_1_1 and L_digitata_M_contig71370_1_1 and L_digitata_M_contig141427_1_1 and L_digitata_M_contig126027_1_1 and L_digitata_M_contig4707_2_1) or (L_digitata_M_contig52220_1_1 and L_digitata_M_contig16293_2_1 and L_digitata_M_contig8061_1_1 and L_digitata_M_contig68083_1_1 and L_digitata_M_contig4116_1_2 and L_digitata_M_contig31595_1_1 and L_digitata_M_contig30842_1_1 and L_digitata_M_contig42120_1_1 and L_digitata_M_contig76845_1_1 and L_digitata_M_contig52445_1_1 and L_digitata_M_contig16293_1_1 and L_digitata_M_contig94032_1_1 and L_digitata_M_contig50759_2_1 and L_digitata_M_contig31595_2_1 and L_digitata_M_contig35134_2_1 and L_digitata_M_contig84494_1_1 and L_digitata_M_contig43923_1_1 and L_digitata_M_contig57908_1_1 and L_digitata_M_contig46360_1_1 and L_digitata_M_contig29157_2_1 and L_digitata_M_contig29157_1_1 and L_digitata_M_contig52390_1_1 and L_digitata_M_contig8924_1_4 and L_digitata_M_contig73032_1_1 and L_digitata_M_contig51521_1_1 and L_digitata_M_contig6941_2_2) or (L_digitata_M_contig55011_1_1 and L_digitata_M_contig25464_1_1 and L_digitata_M_contig72689_1_1 and L_digitata_M_contig6941_1_1 and L_digitata_M_contig7130_1_1) or (L_digitata_M_contig8924_1_4) or (L_digitata_M_contig8157_4_1) or (L_digitata_M_contig71370_1_1) or (L_digitata_M_contig42120_1_1) or (L_digitata_M_contig72689_1_1) or (L_digitata_M_contig31314_1_1) or (L_digitata_M_contig52445_1_1) or (L_digitata_M_contig94032_1_1) or (L_digitata_M_contig46360_1_1) or (L_digitata_M_contig139302_1_1 and L_digitata_M_contig117930_1_1) or (L_digitata_M_contig126858_1_1) or (L_digitata_M_contig14734_6_1) or (L_digitata_M_contig50759_2_1 and L_digitata_M_contig52390_1_1) or (L_digitata_M_contig103478_1_1) or (L_digitata_M_contig148700_1_1)

Genes: L_digitata_M_contig17635_2_1, L_digitata_M_contig83381_1_1, L_digitata_M_contig75203_1_1, L_digitata_M_contig88356_1_1, L_digitata_M_contig35375_1_1, L_digitata_M_contig4116_1_2, L_digitata_M_contig29157_2_1, L_digitata_M_contig7130_1_1, L_digitata_M_contig16293_1_1, L_digitata_M_contig46360_1_1, L_digitata_M_contig30842_1_1, L_digitata_M_contig84494_1_1, L_digitata_M_contig8157_4_1, L_digitata_M_contig52390_1_1, L_digitata_M_contig42120_1_1, L_digitata_M_contig72689_1_1, L_digitata_M_contig6941_2_2, L_digitata_M_contig25464_1_1, L_digitata_M_contig50759_2_1, L_digitata_M_contig6941_1_1, L_digitata_M_contig93624_1_1, L_digitata_M_contig55011_1_1, L_digitata_M_contig34739_1_1, L_digitata_M_contig17206_1_1, L_digitata_M_contig32487_1_1, L_digitata_M_contig8061_1_1, L_digitata_M_contig94032_1_1, L_digitata_M_contig8924_1_4, L_digitata_M_contig52445_1_1, L_digitata_M_contig16293_2_1, L_digitata_M_contig98604_1_1, L_digitata_M_contig83609_2_1, L_digitata_M_contig52220_1_1, L_digitata_M_contig68083_1_1, L_digitata_M_contig31595_1_1, L_digitata_M_contig76845_1_1, L_digitata_M_contig31595_2_1, L_digitata_M_contig35134_2_1, L_digitata_M_contig43923_1_1, L_digitata_M_contig57908_1_1, L_digitata_M_contig29157_1_1, L_digitata_M_contig73032_1_1, L_digitata_M_contig51521_1_1, L_digitata_M_contig133899_1_1, L_digitata_M_contig122795_1_1, L_digitata_M_contig103988_1_1, L_digitata_M_contig47157_1_1, L_digitata_M_contig34551_2_1, L_digitata_M_contig43431_1_2, L_digitata_M_contig34551_1_1, L_digitata_M_contig140180_1_1, L_digitata_M_contig41324_6_1, L_digitata_M_contig56134_1_2, L_digitata_M_contig120122_1_1, L_digitata_M_contig104155_1_1, L_digitata_M_contig16743_1_2, L_digitata_M_contig2610_4_1, L_digitata_M_contig33671_2_1, L_digitata_M_contig74320_1_1, L_digitata_M_contig127462_2_1, L_digitata_M_contig115230_2_1, L_digitata_M_contig116809_1_1, L_digitata_M_contig128184_1_1, L_digitata_M_contig79320_1_1, L_digitata_M_contig22254_1_1, L_digitata_M_contig4707_1_1, L_digitata_M_contig7191_3_1, L_digitata_M_contig140318_1_1, L_digitata_M_contig71370_1_1, L_digitata_M_contig141427_1_1, L_digitata_M_contig126027_1_1, L_digitata_M_contig4707_2_1, L_digitata_M_contig105381_1_1, L_digitata_M_contig139116_1_1, L_digitata_M_contig90051_2_1, L_digitata_M_contig104653_2_1, L_digitata_M_contig104847_1_1, L_digitata_M_contig126858_1_1, L_digitata_M_contig104499_2_1, L_digitata_M_contig73812_1_1, L_digitata_M_contig62412_1_1, L_digitata_M_contig5721_1_2, L_digitata_M_contig31314_1_1, L_digitata_M_contig139302_1_1, L_digitata_M_contig117930_1_1, L_digitata_M_contig14734_6_1, L_digitata_M_contig103478_1_1, L_digitata_M_contig148700_1_1